FMN biosynthesis in Natrialba swarupiae

Class: Cofactor biosynthesis. Proteins placed by automatic annotation (unreviewed entries).

Sub-pathway: FMN from riboflavin (CTP route)
Step 1 of 1: CTP-dependent riboflavin kinase (EC 2.7.1.161). Genes: ribK (FYC77_15365, A0A5D5AGV6)
  riboflavin + CTP = CDP + FMN + H(+) [RHEA:25021]
